NAD(+) biosynthesis in Saccharopolyspora terrae

Class: Cofactor biosynthesis. Proteins placed by automatic annotation (unreviewed entries).

Sub-pathway: iminoaspartate from L-aspartate (oxidase route)
Step 1 of 1: L-aspartate oxidase (EC 1.4.3.16). Genes: E1181_14730 (A0A4R4VNN8)
  L-aspartate + O2 = iminosuccinate + H2O2 [RHEA:25876]

Sub-pathway: nicotinate D-ribonucleotide from nicotinate
Step 1 of 1: nicotinate phosphoribosyltransferase (EC 6.3.4.21). Genes: E1181_27885 (A0A4R4V4Y7)
  5-phospho-alpha-D-ribose 1-diphosphate + nicotinate + ATP + H2O = nicotinate beta-D-ribonucleotide + ADP + phosphate + diphosphate [RHEA:36163]

Sub-pathway: quinolinate from L-kynurenine
Step 2 of 3: kynureninase (EC 3.7.1.3). Genes: kynU (E1181_24435, A0A4R4VNV3)
  L-kynurenine + H2O = anthranilate + L-alanine + H(+) [RHEA:16813]
  3-hydroxy-L-kynurenine + H2O = 3-hydroxyanthranilate + L-alanine + H(+) [RHEA:25143]

Sub-pathway: quinolinate from iminoaspartate
Step 1 of 1: quinolinate synthase (EC 2.5.1.72). Genes: nadA (E1181_14735, A0A4R4VIV7)
  iminosuccinate + dihydroxyacetone phosphate = quinolinate + phosphate + 2 H2O + H(+) [RHEA:25888]

Sub-pathway: nicotinate D-ribonucleotide from quinolinate
Step 1 of 1: nicotinate-nucleotide diphosphorylase (carboxylating) (EC 2.4.2.19). Genes: E1181_14725 (A0A4V2YAZ6)
  nicotinate beta-D-ribonucleotide + CO2 + diphosphate = quinolinate + 5-phospho-alpha-D-ribose 1-diphosphate + 2 H(+) [RHEA:12733]

Sub-pathway: deamido-NAD(+) from nicotinate D-ribonucleotide
Step 1 of 1: nicotinate-nucleotide adenylyltransferase (EC 2.7.7.18). Genes: nadD (E1181_17485, A0A4R4VGB0)
  nicotinate beta-D-ribonucleotide + ATP + H(+) = deamido-NAD(+) + diphosphate [RHEA:22860]

Sub-pathway: NAD(+) from deamido-NAD(+) (L-Gln route)
Step 1 of 1: NAD(+) synthase (glutamine-hydrolyzing) (EC 6.3.5.1). Genes: nadE (E1181_20080, A0A4R4VIA0)
  deamido-NAD(+) + L-glutamine + ATP + H2O = L-glutamate + AMP + diphosphate + NAD(+) + H(+) [RHEA:24384]
